A KEGG organism pathway
Organism: Flavobacterium plurextorum (Prokaryotes > Bacteria > Bacteroidota > Flavobacterium)
Genes are placed on KEGG's reference pathway by orthology. The organism may not use every step.

Reactions
  D-Glucose 1-phosphate => dTDP-glucose. dTTP + D-Glucose 1-phosphate <=> Diphosphate + dTDP-glucose (R02328, EC 2.7.7.24). Catalysed by glucose-1-phosphate thymidylyltransferase: rfbA (NLG42_01495), NLG42_04930, NLG42_12425.
  dTDP-glucose => dTDP-4-oxo-6-deoxy-D-glucose. dTDP-glucose <=> dTDP-4-oxo-6-deoxy-D-glucose + H2O (R06513, EC 4.2.1.46). Catalysed by dTDP-glucose 4,6-dehydratase: rfbB (NLG42_01615), NLG42_04785.

Compounds on the reference map, across all species
D-Glucose 1-phosphate; dTDP-glucose; dTDP-4-amino-4,6-dideoxy-D-glucose; Acarbose; dTDP-4-oxo-6-deoxy-D-glucose; Validamycin A; 2-epi-5-epi-Valiolone; 2-epi-5-epi-Valiolone 7-phosphate; 5-epi-Valiolone 7-phosphate; 5-epi-Valiolone; 2-Keto-5-epi-valiolone; Valienone; Valienone 7-phosphate; Salbostatin; Cetoniacytone A; Validoxylamine A; alpha-D-Sedoheptulopyranose 7-phosphate; Acarbose 7IV-phosphate; 5-epi-Valiolol 7-phosphate; 1-epi-Valienol 7-phosphate; 1,7-Diphospho-1-epi-valienol; NDP-1-epi-valienol 7-phosphate; dTDP-acarviose-7-phosphate; 1-epi-Valienol 1-phosphate; NDP-1-epi-valienol; Salbostatin 6'-phosphate; Validamine 7-phosphate; Validone 7-phosphate; Validoxylamine A 7'-phosphate; 2-Amino-5-epi-valiolone; 2-Aminovalienone; Cetoniacytone B; Validamycin B; Valienol 1-phosphate; GDP-valienol; Valienol 7-phosphate

This pathway is Acarbose and validamycin biosynthesis - Flavobacterium plurextorum.
KEGG pathway fplu00525
Class: Metabolism > Biosynthesis of other secondary metabolites

Related pathways
  Pentose phosphate pathway; Amino sugar and nucleotide sugar metabolism
